S-adenosyl-L-methionine biosynthesis in Tolumonas auensis DSM 9187

Class: Amino-acid biosynthesis. Proteins placed by automatic annotation (unreviewed entries).

Sub-pathway: S-adenosyl-L-methionine from L-methionine
Step 1 of 1: methionine adenosyltransferase (EC 2.5.1.6). Genes: metK (Tola_1255, C4LE51)
  L-methionine + ATP + H2O = S-adenosyl-L-methionine + phosphate + diphosphate [RHEA:21080]
